rdog
Organism: Drosophila melanogaster

Ligands in cell-cell communication lists:
Prosap: listed by FlyPhoneDB2; other; moderate rank; prediction